Organism: Sorghum bicolor
Source: SorghumBicolorCyc table of 20230103 (computationally predicted pathway/genome database)

Steps:
1. a (2R,3S,4S)-leucoanthocyanidin + 2-oxoglutarate + dioxygen => a (4S)- 2,3-dehydroflavan-3,4-diol + succinate + CO2 + H2O (EC 1.14.20.4)
   enzyme: anthocyanidin synthase, encoded by Sobic.003G345100, Sobic.009G028200, Sobic.005G072400, Sobic.008G002600, Sobic.004G000700, Sobic.002G133150
2. a (4S)- 2,3-dehydroflavan-3,4-diol + H+ => an anthocyanidin with a 3-hydroxy group + H2O (spontaneous)
3. an anthocyanidin with a 3-hydroxy group + 2 NAD(P)H + H+ => a (2R,3R)-flavan-3-ol + 2 NAD(P)+ (EC 1.3.1.77)
   enzyme: anthocyanidin reductase, encoded by Sobic.002G366200
4. a (2R,3R)-flavan-3-ol + UDP-α-D-glucose => a (2R,3R)-flavan-3-ol-3'-O-glucoside + UDP + H+ (EC 2.4.1)
   no enzyme is linked to this step in the database
5. a (2R,3S,4S)-leucoanthocyanidin + NADPH + H+ => a (2R,3S)-flavan-3-ol + NADP+ + H2O (EC 1.17.1.3)
   no enzyme is linked to this step in the database
6. a (2R,3S)-flavan-3-ol + UDP-α-D-glucose => a (2R,3S)-flavan-3-ol-3'-O-glucoside + UDP + H+ (EC 2.4.1)
   no enzyme is linked to this step in the database
7. a (2R,3R)-flavan-3-ol-3'-O-glucoside + a (2R,3S)-flavan-3-ol-3'-O-glucoside + dioxygen => a proanthocyanidin + 2 H2O + 2 β-D-glucopyranose
   no enzyme is linked to this step in the database
   follows step 4

Genes (7): Sobic.003G345100, Sobic.009G028200, Sobic.005G072400, Sobic.008G002600, Sobic.004G000700, Sobic.002G133150, Sobic.002G366200

Pathway name: proanthocyanidins biosynthesis from flavanols

Identifier: PWY-641
Pathway class: Proanthocyanidin Biosynthesis
Linked pathways: an anthocyanidin -> anthocyanin biosynthesis; (2R,3S,4S)-leucocyanidin -> leucopelargonidin and leucocyanidin biosynthesis; (2R,3S,4S)-leucopelargonidin -> leucopelargonidin and leucocyanidin biosynthesis
Evidence in the reference record: experimental
References: PMID 12376625, 12368498, 11549766, 11283341

Summary (from the reference record of this pathway):
Proanthocyanin biosynthesis occurs in Arabidopsis mainly in the seed coat. Proanthocyanidin is a condensed tannin, or polymeric flavonol.
